Heme A biosynthesis in Ahrensia marina

Class: Porphyrin-containing compound metabolism. Proteins placed by automatic annotation (unreviewed entries).

Sub-pathway: heme A from heme O
Step 1 of 1: heme a synthase (EC 1.17.99.9). Genes: ctaA (SU32_06775, A0A0M9GN89)
  Fe(II)-heme o + 2 A + H2O = Fe(II)-heme a + 2 AH2 [RHEA:63388]
